EMBL GEMs Ignavibacterium album JCM 16511: Valine, leucine and isoleucine degradation
Organism: Ignavibacterium album JCM 16511
3 reactions and 1 gene.
The model file names no subsystems; reactions are grouped by the subsystem or pathway that their identifiers have in BiGG, VMH, KEGG or MetaCyc, so a group may be only a fragment of its pathway.

1. 2 Methylprop 2 enoyl CoA  2 Methylbut 2 enoyl CoA, EC 4.2.1.17
   H2O + Trans-2-Methylbut-2-enoyl-CoA <-> (S)-3-Hydroxy-2-methylbutyryl-CoA  (cytosol)

2. 3 hydroxyacyl CoA dehydrogenase  2 Methylacetoacetyl CoA, EC 1.1.1.35
   NAD+ + (S)-3-Hydroxy-2-methylbutyryl-CoA <-> H+ + NADH + 2-Methyl-3-acetoacetyl-CoA  (cytosol)

3. 2-Methylacetyl-CoA thiolase, EC 2.3.1.9
   CoA + 2-Methyl-3-acetoacetyl-CoA -> Acetyl-CoA + Propanoyl-CoA  (cytosol)
   Genes: WP_014560433.1